Urea cycle in Mycoplana azooxidifex

Class: Nitrogen metabolism. Proteins placed by automatic annotation (unreviewed entries).

Sub-pathway: L-ornithine and urea from L-arginine
Step 1 of 1: arginase (EC 3.5.3.1). Genes: GGQ64_002003 (A0A7W6GJ58)
  L-arginine + H2O = urea + L-ornithine [RHEA:20569]
